Pathway: Carotenoid biosynthesis - Methylorubrum sp. GM97
KEGG pathway metq00906
Organism: Methylorubrum sp. GM97 (Prokaryotes > Bacteria > Alphaproteobacteria > Methylorubrum)
Projected from a reference pathway through KEGG orthologs, so not all of it need apply to this organism.
Only part of this genome's gene assignments is listed here.
Class: Metabolism > Metabolism of terpenoids and polyketides

[Reactions]
  15-cis-Phytoene => all-trans-Phytofluene. 15-cis-Phytoene + Acceptor <=> all-trans-Phytofluene + Reduced acceptor (R09692, EC 1.3.99.28, 1.3.99.29, 1.3.99.31). Catalysed by phytoene desaturase: crtI_1 (MSPGM_29730), crtI_2 (MSPGM_34120).
  all-trans-Phytofluene => all-trans-zeta-Carotene. all-trans-Phytofluene + Acceptor <=> all-trans-zeta-Carotene + Reduced acceptor (R04787, EC 1.3.99.28, 1.3.99.29, 1.3.99.31). Catalysed by phytoene desaturase: crtI_1, crtI_2.
  all-trans-zeta-Carotene => all-trans-Neurosporene. all-trans-zeta-Carotene + Reduced acceptor + Oxygen <=> all-trans-Neurosporene + 2 H2O + Acceptor (R04798, EC 1.3.99.26, 1.3.99.28, 1.3.99.31). Catalysed by phytoene desaturase: crtI_1, crtI_2.
  all-trans-Neurosporene => Lycopene. all-trans-Neurosporene + Reduced acceptor + Oxygen <=> Lycopene + Acceptor + 2 H2O (R04800, EC 1.3.99.26, 1.3.99.31). Catalysed by phytoene desaturase: crtI_1, crtI_2.
  3,4-Dehydrorhodopin => Anhydrorhodovibrin. 3,4-Dehydrorhodopin + S-Adenosyl-L-methionine <=> Anhydrorhodovibrin + S-Adenosyl-L-homocysteine (R07521, EC 2.1.1.210). Catalysed by demethylspheroidene O-methyltransferase: MSPGM_26830.
  Hydroxyspirilloxanthin => Spirilloxanthin. Hydroxyspirilloxanthin + S-Adenosyl-L-methionine <=> Spirilloxanthin + S-Adenosyl-L-homocysteine (R07524, EC 2.1.1.210). Catalysed by demethylspheroidene O-methyltransferase: MSPGM_26830.
  1'-Hydroxy-1',2'-dihydro-beta,psi-caroten-4'-one => Thiothece-474. 1'-Hydroxy-1',2'-dihydro-beta,psi-caroten-4'-one + S-Adenosyl-L-methionine <=> Thiothece-474 + S-Adenosyl-L-homocysteine (R12753, EC 2.1.1.210). Catalysed by demethylspheroidene O-methyltransferase: MSPGM_26830.
  Chloroxanthin => 3,4-Dihydrospheroidene. Chloroxanthin + S-Adenosyl-L-methionine <=> 3,4-Dihydrospheroidene + S-Adenosyl-L-homocysteine (R07533, EC 2.1.1.210). Catalysed by demethylspheroidene O-methyltransferase: MSPGM_26830.
  Demethylspheroidene => Spheroidene. Demethylspheroidene + S-Adenosyl-L-methionine <=> Spheroidene + S-Adenosyl-L-homocysteine (R07535, EC 2.1.1.210). Catalysed by demethylspheroidene O-methyltransferase: MSPGM_26830.
  1-Hydroxy-1,2-dihydrolycopene => 3,4-Dihydroanhydrorhodovibrin. 1-Hydroxy-1,2-dihydrolycopene + S-Adenosyl-L-methionine <=> 3,4-Dihydroanhydrorhodovibrin + S-Adenosyl-L-homocysteine (R07527, EC 2.1.1.210). Catalysed by demethylspheroidene O-methyltransferase: MSPGM_26830.
  3',4'-Dihydrorhodovibrin => 3,4,3',4'-Tetrahydrospirilloxanthin. 3',4'-Dihydrorhodovibrin + S-Adenosyl-L-methionine <=> 3,4,3',4'-Tetrahydrospirilloxanthin + S-Adenosyl-L-homocysteine (R07529, EC 2.1.1.210). Catalysed by demethylspheroidene O-methyltransferase: MSPGM_26830.
